Phosphatidylinositol signaling pathway in Stomoxys calcitrans

Class: Signal transduction. Proteins placed by automatic annotation (unreviewed entries).

Other members. Genes: 106082697 (A0A1I8PZG3)
